MapMan bin: Protein translocation > nucleus > nucleocytoplasmic transport > nuclear pore complex (NPC) > outer ring > scaffold nucleoporin (ELYS)
Species: Triticum aestivum
Database: MapMan bin assignment (PLAZA 5.0)
Identifier: 23.5.1.1.1.10
Parent bin: Protein translocation > nucleus > nucleocytoplasmic transport > nuclear pore complex (NPC) > outer ring

Genes assigned to this bin (3):
- LOC123091037 (E3 ubiquitin-protein ligase HOS1)
- LOC123096045 (E3 ubiquitin-protein ligase HOS1)
- LOC123086939 (E3 ubiquitin-protein ligase HOS1)
